ZBTB7B: predicted functional interactions
Reactome functional interaction network. Organism: Homo sapiens.

ZBTB7B has a predicted functional interaction (classifier score) with BCL6B (0.92), BRD9 (0.89), CCNL2 (0.91), CEBPZ (0.91), EP300 (0.91), HDAC3 (0.91), KLF16 (0.89), NDN (0.91), RBBP7 (0.91), SP2 (0.89), SP3 (0.93), THAP11 (0.90), YY2 (0.91), ZBTB42 (0.96), ZBTB49 (0.89), ZBTB5 (0.96), ZBTB9 (0.91), ZFHX4 (0.89), ZNF100 (0.89), ZNF14 (0.91), ZNF142 (0.89), ZNF169 (0.89), ZNF221 (0.89), ZNF264 (0.89), ZNF329 (0.89), ZNF343 (0.89), ZNF347 (0.89), ZNF362 (0.89), ZNF382 (0.93), ZNF394 (0.89), ZNF418 (0.89), ZNF439 (0.89), ZNF460 (0.89), ZNF48 (0.89), ZNF486 (0.89), ZNF490 (0.89), ZNF516 (0.89), ZNF519 (0.89), ZNF554 (0.89), ZNF557 (0.89), ZNF558 (0.89), ZNF584 (0.89), ZNF613 (0.89), ZNF627 (0.89), ZNF653 (0.89), ZNF664 (0.89), ZNF670 (0.89), ZNF707 (0.89), ZNF764 (0.89), ZNF778 (0.89), ZNF786 (0.89), ZNF793 (0.89), ZSCAN5B (0.93), ZXDA (0.89).